Pathway: Vancomycin resistance - Candidatus Niyogiibacteriota bacterium NC_groundwater_707_Ag_S-0.2um_45_26
KEGG pathway nbn01502
Organism: Candidatus Niyogiibacteriota bacterium NC_groundwater_707_Ag_S-0.2um_45_26 (Prokaryotes > Bacteria > Bacteria incertae sedis > Bacteria candidate phyla)
The steps and any description are KEGG's general ones. This genome's genes are matched to them by orthology.
Only part of this genome's gene assignments is listed here.
Class: Human Diseases > Drug resistance: antimicrobial

Vancomycin (VCM) is a glycopeptide antibiotic agent that inhibits the synthesis of peptidolgycan in the production of bacterial cell walls. It is active in most Gram-positive bacteria and acts by binding to the D-Ala-D-Ala C-terminus of pentapeptide, thus blocking the addition of subunits to the peptidoglycan backbone. The resistance to VCM was first described among enterococci in the late 1980s in Europe. Subsequently, vancomycin-resistant enteococci (VRE) have been observed in many countries. The genes encoding resistance are carried on plasmids that can tranfer themselves from cell to cell and on tranponsons that can jump from plamids to the chromosome. Up to now, at least six resistance operon types are characterized, namely VanA, VanB, VanC, VanD, VanE and VanG. The VanA and VanB operons are detected on plasmids or in the chromosome, whereas the rest are found in the chromosome. In addition, Streptomyces, which is non-pathogenic, non-glycopeptide-producing actinomycete, also shows high-level resistance to VCM. In Streptomyces, novel genes (vanK and vanJ) are characterized with no counterparts found in the resistance clusters of pathogenic bacteria. The expression of vancomycin resistance pathway is induced by the VanS-VanR two component system, and D-Ala-D-Lac or D-Ala-D-Ser dipsipeptides are formed in place of D-Ala-D-Ala dipeptide. Thus, VCM cannot bind to pentadepsipeptide[D-Lac] or pentadepsipeptide[D-Ser]. The D-Ala-D-Lac variation shows high levels of resistance to VCM, especially in VanA type, wheras the D-Ala-D-Ser variation shows low levels of resistance. The modified pepidoglycan can interact with cross-linking enzymes (PBPs), thus cell wall is successfully formed.

Genes:
* HYY55_00260: hypothetical protein [K01000; EC 2.7.8.13]
* murG (HYY55_00420): UDP-N-acetylglucosamine--N-acetylmuramyl-(pentapeptide) pyrophosphoryl-undecaprenol N-acetylglucosamine transferase [K02563; EC 2.4.1.227]
